Organism: Mus musculus
Source: Rat Genome Database disease ontology annotations
Evidence codes: ISO sequence orthology

Genes annotated directly (23):
- Pkd1 (polycystin 1, transient receptor potential channel interacting): ISO from ClinVar PMID:25741868
- Bmp4 (bone morphogenetic protein 4): susceptibility, ISO PMID:24131739
- Tfap2a (transcription factor AP-2, alpha): ISO from ClinVar PMID:21204207
- Mks1 (MKS transition zone complex subunit 1): ISO from ClinVar PMID:25741868
- Robo2 (roundabout guidance receptor 2): ISO from ClinVar PMID:17357069
- Slc6a8 (solute carrier family 6 (neurotransmitter transporter, creatine), member 8): ISO from ClinVar PMID:16738945
- Gata3 (GATA binding protein 3): ISO from ClinVar PMID:25741868
- Dstyk (dual serine/threonine and tyrosine protein kinase): ISO from ClinVar PMID:27657687
- Med13l (mediator complex subunit 13-like): ISO from ClinVar
- Kansl1 (KAT8 regulatory NSL complex subunit 1): ISO from ClinVar PMID:24056718
- Nek8 (NIMA (never in mitosis gene a)-related expressed kinase 8): ISO from ClinVar PMID:25741868
- Ep300 (E1A binding protein p300): ISO from ClinVar PMID:25741868
- Tmem67 (transmembrane protein 67): ISO from ClinVar PMID:20232449
- Cdon (cell adhesion associated, oncogene regulated): ISO from ClinVar
- Pkd2 (polycystin 2, transient receptor potential cation channel): ISO from ClinVar PMID:25741868
- Gabrg2 (gamma-aminobutyric acid type A receptor, subunit gamma 2): ISO from ClinVar PMID:25741868
- Eya1 (EYA transcriptional coactivator and phosphatase 1): ISO from ClinVar PMID:16813606
- Setd2 (SET domain containing 2): ISO from ClinVar PMID:25741868
- Dnhd1 (dynein heavy chain domain 1): ISO from ClinVar PMID:25741868
- Scaf4 (SR-related CTD-associated factor 4): ISO from ClinVar
- Tbx5 (T-box 5): ISO from ClinVar PMID:16183809
- Pdgfa (platelet derived growth factor, alpha): ISO PMID:9200407
- Greb1l (growth regulation by estrogen in breast cancer-like): ISO from ClinVar PMID:25741868

Further genes annotated to more specific terms (3):
- Mmp9 (matrix metallopeptidase 9)
- Tbx18 (T-box18)
- Timp1 (tissue inhibitor of metalloproteinase 1)

Disease: Multicystic Dysplastic Kidney
A nongenetic defect due to malformation of the KIDNEY which appears as a bunch of grapes with multiple renal cysts but lacking the normal renal bean shape, and the collection drainage system. This condition can be detected in-utero with ULTRASONOGRAPHY.
Identifier: DOID:9005988
Synonyms: Bilateral Multicystic Dysplastic Kidneys; Multicystic Dysplastic Kidneys; Multicystic Kidney; Multicystic Kidney Dysplasia; Multicystic Kidney Dysplasias; Multicystic Kidneys
Parent terms: is a cystic kidney disease; is a Urogenital Abnormalities
Child terms with annotated genes: congenital anomalies of the kidney and urinary tract 2 (4)
